EMBL GEMs Micromonospora sediminicola DSM 45794: Cofactor and Prosthetic Group Biosynthesis
Organism: Micromonospora sediminicola DSM 45794
110 reactions and 115 genes.
The model file names no subsystems; reactions are grouped by the subsystem or pathway that their identifiers have in BiGG, VMH, KEGG or MetaCyc, so a group may be only a fragment of its pathway.

1. 5'-deoxyadenosine nuclosidase (5DOAN)
   5'-Deoxyadenosine + H2O => 5'-deoxyribose + Adenine  (cytosol)

2. 4-amino-4-deoxychorismate synthase (ADCS), EC 2.6.1.85
   Chorismate + L-Glutamine => 4-amino-4-deoxychorismate + L-Glutamate  (cytosol)
   Genes: WP_091574411.1 or (WP_091573912.1 and WP_091574411.1)

3. 4-aminobenzoate synthase (ADCL), EC 4.1.3.38
   4-amino-4-deoxychorismate => 4-Aminobenzoate + H+ + Pyruvate  (cytosol)
   Genes: WP_091569185.1 or WP_091574411.1

4. Dihydropteroate synthase (DHPS2), EC 2.5.1.15
   4-Aminobenzoate + 6-hydroxymethyl-dihydropterin pyrophosphate => Dihydropteroate + Diphosphate  (cytosol)
   Genes: WP_091576853.1 or WP_091582757.1

5. Dihydrofolate synthase (DHFS), EC 6.3.2.17
   ATP + Dihydropteroate + L-Glutamate => ADP + 7,8-Dihydrofolate + H+ + Phosphate  (cytosol)
   Genes: WP_091571855.1

6. Dihydrofolate reductase (DHFR), EC 1.5.1.3
   7,8-Dihydrofolate + H+ + NADPH <=> NADP+ + 5,6,7,8-Tetrahydrofolate  (cytosol)
   Genes: WP_091569503.1

7. 1-deoxy-D-xylulose 5-phosphate synthase (DXPS), EC 2.2.1.7
   Glyceraldehyde 3-phosphate + H+ + Pyruvate => CO2 + 1-deoxy-D-xylulose 5-phosphate  (cytosol)
   Genes: WP_091579513.1

8. 1-deoxy-D-xylulose reductoisomerase (DXPRIi), EC 1.1.1.267
   1-deoxy-D-xylulose 5-phosphate + H+ + NADPH => 2-C-methyl-D-erythritol 4-phosphate + NADP+  (cytosol)
   Genes: WP_091580129.1

9. 2-C-methyl-D-erythritol 4-phosphate cytidylyltransferase (MEPCT), EC 2.7.7.60
   2-C-methyl-D-erythritol 4-phosphate + CTP + H+ => 4-(cytidine 5'-diphospho)-2-C-methyl-D-erythritol + Diphosphate  (cytosol)
   Genes: WP_091568729.1 or WP_091578603.1

10. 4-(cytidine 5'-diphospho)-2-C-methyl-D-erythritol kinase (CDPMEK), EC 2.7.1.148
   4-(cytidine 5'-diphospho)-2-C-methyl-D-erythritol + ATP => 2-phospho-4-(cytidine 5'-diphospho)-2-C-methyl-D-erythritol + ADP + H+  (cytosol)
   Genes: WP_091582514.1

11. 2-C-methyl-D-erythritol 2,4-cyclodiphosphate synthase (MECDPS), EC 4.6.1.12
   2-phospho-4-(cytidine 5'-diphospho)-2-C-methyl-D-erythritol => 2-C-methyl-D-erythritol 2,4-cyclodiphosphate + CMP  (cytosol)
   Genes: WP_091568732.1

12. 2C-methyl-D-erythritol 2,4 cyclodiphosphate dehydratase (MECDPDH2)
   2-C-methyl-D-erythritol 2,4-cyclodiphosphate + NADH => 1-hydroxy-2-methyl-2-(E)-butenyl 4-diphosphate + H2O + NAD+  (cytosol)
   Genes: WP_091580121.1

13. 1-hydroxy-2-methyl-2-(E)-butenyl 4-diphosphate reductase (dmpp) (DMPPS), EC 1.17.1.2
   H+ + 1-hydroxy-2-methyl-2-(E)-butenyl 4-diphosphate + NADH => Dimethylallyl diphosphate + H2O + NAD+  (cytosol)
   Genes: WP_091573367.1 or WP_091582050.1

14. Dimethylallyltranstransferase (DMATT), EC 2.5.1.1
   Dimethylallyl diphosphate + Isopentenyl diphosphate => Geranyl diphosphate + Diphosphate  (cytosol)
   Genes: WP_091565625.1 or WP_091573247.1 or WP_091583663.1

15. Geranyltranstransferase (GRTT), EC 2.5.1.10
   Geranyl diphosphate + Isopentenyl diphosphate => Farnesyl diphosphate + Diphosphate  (cytosol)
   Genes: WP_091565620.1 or WP_091565625.1 or WP_091582120.1 or WP_091583663.1

16. Octaprenyl pyrophosphate synthase (OCTDPS), EC 2.5.1.90
   Farnesyl diphosphate + 5 Isopentenyl diphosphate => All-trans-Octaprenyl diphosphate + 5 Diphosphate  (cytosol)
   Genes: WP_091572302.1

17. 1,4-dihydroxy-2-naphthoate octaprenyltransferase (DHNAOT4), EC 2.5.1.74
   1,4-Dihydroxy-2-naphthoate + H+ + All-trans-Octaprenyl diphosphate => 2-Demethylmenaquinol 8 + CO2 + Diphosphate  (cytosol)
   Genes: WP_091565258.1 and WP_091565265.1

18. S-adenosylmethione:2-demthylmenaquinole methyltransferase (menaquinone 8) (AMMQLT8), EC 2.1.1.163
   2-Demethylmenaquinol 8 + S-Adenosyl-L-methionine => S-Adenosyl-L-homocysteine + H+ + Menaquinol 8  (cytosol)
   Genes: WP_091579016.1 or WP_091580114.1

19. Isopentenyl-diphosphate D-isomerase (IPDDI), EC 5.3.3.2
   Isopentenyl diphosphate <=> Dimethylallyl diphosphate  (cytosol)
   Genes: WP_091576711.1

20. 1-hydroxy-2-methyl-2-(E)-butenyl 4-diphosphate reductase (ipdp) (IPDPS), EC 1.17.1.2
   H+ + 1-hydroxy-2-methyl-2-(E)-butenyl 4-diphosphate + NADH => H2O + Isopentenyl diphosphate + NAD+  (cytosol)
   Genes: WP_091573367.1 or WP_091582050.1

21. Pyridoxine 5'-phosphate synthase (PDX5PS)
   1-deoxy-D-xylulose 5-phosphate + NAD+ + O-Phospho-4-hydroxy-L-threonine => CO2 + H+ + 2 H2O + NADH + Pyridoxine 5'-phosphate + Phosphate  (cytosol)

22. Pyridoxine 5'-phosphate oxidase (PDX5POi), EC 1.4.3.5
   O2 + Pyridoxine 5'-phosphate => Hydrogen peroxide + Pyridoxal 5'-phosphate  (cytosol)
   Genes: WP_091583259.1

23. D-alanine transaminase (ALATA_D2)
   D-Alanine + Pyridoxal 5'-phosphate => Pyridoxamine 5'-phosphate + Pyruvate  (cytosol)
   Genes: WP_091570242.1 or WP_091574164.1 or (WP_091570242.1 and WP_091574164.1)

24. Hypothetical enyme (HYPOE), EC 3.1.3.74
   H2O + Pyridoxamine 5'-phosphate => Phosphate + Pyridoxamine  (cytosol)
   Genes: WP_091573477.1

25. Pyridoxamine kinase (PYDAMK), EC 2.7.1.35
   ATP + Pyridoxamine => ADP + H+ + Pyridoxamine 5'-phosphate  (cytosol)
   Genes: WP_091574423.1

26. Pyridoxamine 5'-phosphate oxidase (PYAM5PO), EC 1.4.3.5
   H2O + O2 + Pyridoxamine 5'-phosphate => Hydrogen peroxide + Ammonium + Pyridoxal 5'-phosphate  (cytosol)
   Genes: WP_091583259.1

27. Alanine transaminase (ALATA_L2)
   L-Alanine + Pyridoxal 5'-phosphate => Pyridoxamine 5'-phosphate + Pyruvate  (cytosol)
   Genes: WP_091570242.1 or WP_091574164.1 or (WP_091570242.1 and WP_091574164.1)

28. Pyridoxal 5-phosphate phosphatase (PYDXPP), EC 3.1.3.74
   H2O + Pyridoxal 5'-phosphate => Phosphate + Pyridoxal  (cytosol)
   Genes: WP_091567905.1 or WP_091567909.1 or WP_091573477.1 or WP_091574423.1

29. Pyridoxal kinase (PYDXK), EC 2.7.1.35
   ATP + Pyridoxal => ADP + H+ + Pyridoxal 5'-phosphate  (cytosol)
   Genes: WP_091574423.1

30. Pyridoxine 5-phosphate phosphatase (PDXPP), EC 3.1.3.74
   H2O + Pyridoxine 5'-phosphate => Phosphate + Pyridoxine  (cytosol)
   Genes: WP_091567905.1 or WP_091573477.1 or WP_091574423.1

31. Pyridoxine kinase (PYDXNK), EC 2.7.1.35
   ATP + Pyridoxine => ADP + H+ + Pyridoxine 5'-phosphate  (cytosol)
   Genes: WP_091574423.1

32. Thiazole phosphate synthesis (THZPSN)
   ATP + L-Cysteine + 1-deoxy-D-xylulose 5-phosphate + L-Tyrosine => 4-Methyl-5-(2-phosphoethyl)-thiazole + L-Alanine + AMP + CO2 + H+ + H2O + Diphosphate + 4-Hydroxy-benzyl alcohol  (cytosol)
   Genes: WP_091570134.1 or WP_091570139.1

33. Thiamine-phosphate diphosphorylase (TMPPP), EC 2.5.1.3
   2-Methyl-4-amino-5-hydroxymethylpyrimidine diphosphate + 4-Methyl-5-(2-phosphoethyl)-thiazole + H+ => Diphosphate + Thiamin monophosphate  (cytosol)
   Genes: WP_091570130.1 or WP_091570148.1

34. Thiamine-phosphate kinase (TMPK), EC 2.7.4.16
   ATP + Thiamin monophosphate => ADP + Thiamine diphosphate  (cytosol)
   Genes: WP_091580427.1

35. Glutamyl-tRNA synthetase (GLUTRS), EC 6.1.1.24
   ATP + L-Glutamate + TRNA (Glu) => AMP + L-Glutamyl-tRNA(Glu) + Diphosphate  (cytosol)
   Genes: WP_091572589.1

36. Glutamyl-tRNA reductase (GLUTRR), EC 1.2.1.70
   L-Glutamyl-tRNA(Glu) + H+ + NADPH => L-Glutamate 1-semialdehyde + NADP+ + TRNA (Glu)  (cytosol)
   Genes: WP_091569400.1

37. Glutamate-1-semialdehyde aminotransferase (G1SAT), EC 5.4.3.8
   L-Glutamate 1-semialdehyde <=> 5-Amino-4-oxopentanoate  (cytosol)
   Genes: WP_091565297.1

38. Porphobilinogen synthase (PPBNGS), EC 4.2.1.24
   2 5-Amino-4-oxopentanoate => H+ + 2 H2O + Porphobilinogen  (cytosol)
   Genes: WP_091569414.1

39. Hydroxymethylbilane synthase (HMBS), EC 4.3.1.8
   H2O + 4 Porphobilinogen => Hydroxymethylbilane + 4 Ammonium  (cytosol)
   Genes: WP_091569405.1

40. Uroporphyrinogen-III synthase (UPP3S), EC 4.2.1.75
   Hydroxymethylbilane => H2O + Uroporphyrinogen III  (cytosol)
   Genes: WP_091569409.1

41. Uroporphyrinogen methyltransferase (UPP3MT), EC 2.1.1.107
   2 S-Adenosyl-L-methionine + Uroporphyrinogen III => 2 S-Adenosyl-L-homocysteine + Dihydrosirohydrochlorin + H+  (cytosol)
   Genes: WP_091571674.1

42. Sirohydrochlorin dehydrogenase (NAD) (SHCHD2), EC 1.3.1.76
   Dihydrosirohydrochlorin + NAD+ => H+ + NADH + Sirohydrochlorin  (cytosol)
   Genes: WP_091571674.1

43. Sirohydrochlorin ferrochelatase (SHCHF), EC 4.99.1.4
   Fe2+ + Sirohydrochlorin => 3 H+ + Siroheme  (cytosol)
   Genes: WP_091571674.1

44. SHCHD3
   Dihydrosirohydrochlorin + NAD+ => H+ + NADH + Sirohydrochlorin 2  (cytosol)
   Genes: WP_091571674.1

45. Uroporphyrinogen decarboxylase (uroporphyrinogen III) (UPPDC1), EC 4.1.1.37
   4 H+ + Uroporphyrinogen III => 4 CO2 + Coproporphyrinogen III  (cytosol)
   Genes: WP_091579450.1

46. Coproporphyrinogen oxidase (O2 required) (CPPPGO), EC 1.3.3.3
   Coproporphyrinogen III + 2 H+ + O2 => 2 CO2 + 2 H2O + Protoporphyrinogen IX  (cytosol)
   Genes: WP_091572028.1

47. Protoporphyrinogen oxidase (aerobic) (PPPGO), EC 1.3.3.4
   1.5 O2 + Protoporphyrinogen IX => 3 H2O + Protoporphyrin  (cytosol)
   Genes: WP_091571205.1 or WP_091572324.1 or WP_091579447.1

48. Ferrochelatase (FCLT), EC 4.99.1.1
   Fe2+ + Protoporphyrin => 2 H+ + Protoheme  (cytosol)
   Genes: WP_091573476.1

49. O-Phospho-4-hydroxy-L-threonine:2-oxoglutarate aminotransferase (OHPBAT), EC 2.6.1.52
   L-Glutamate + 2-Oxo-3-hydroxy-4-phosphobutanoate <=> 2-Oxoglutarate + O-Phospho-4-hydroxy-L-threonine  (cytosol)
   Genes: WP_091583266.1

50. 4-Hydroxy-L-threonine synthase (4HTHRS), EC 4.2.3.1
   H2O + O-Phospho-4-hydroxy-L-threonine => 4-Hydroxy-L-threonine + Phosphate  (cytosol)
   Genes: WP_091571171.1

51. 4-Hydroxy-L-threonine kinase (4HTHRK), EC 2.7.1
   4-Hydroxy-L-threonine + ATP => ADP + H+ + O-Phospho-4-hydroxy-L-threonine  (cytosol)

52. S-adenosylmethione:2-demethylmenaquinone methyltransferase (AMMQT8_2)
   2-Demethylmenaquinone 8 + S-Adenosyl-L-methionine => S-Adenosyl-L-homocysteine + H+ + Menaquinone 8  (cytosol)
   Genes: WP_091573740.1

53. 4-amino-2-methyl-5-phosphomethylpyrimidine synthetase (AMPMS2)
   5-amino-1-(5-phospho-D-ribosyl)imidazole + H2O + NAD+ => 4-Amino-2-methyl-5-phosphomethylpyrimidine + 2 Formate + 3 H+ + NADH  (cytosol)
   Genes: WP_091570151.1

54. Phosphomethylpyrimidine kinase (PMPK), EC 2.7.4.7
   4-Amino-2-methyl-5-phosphomethylpyrimidine + ATP => 2-Methyl-4-amino-5-hydroxymethylpyrimidine diphosphate + ADP  (cytosol)
   Genes: WP_091570148.1

55. 2-Methyl-4-amino-5-hydroxymethylpyrimidine diphosphatase (2MAHMP)
   2-Methyl-4-amino-5-hydroxymethylpyrimidine diphosphate + H2O => 4-Amino-2-methyl-5-phosphomethylpyrimidine + H+ + Phosphate  (cytosol)
   Genes: WP_091567909.1

56. Aspartate 1-decarboxylase (ASP1DC), EC 4.1.1.15
   L-Aspartate + H+ => Beta-Alanine + CO2  (cytosol)
   Genes: WP_091568676.1 or WP_091573922.1

57. Pantothenate synthase (PANTS), EC 6.3.2.1
   Beta-Alanine + ATP + (R)-Pantoate => AMP + H+ + (R)-Pantothenate + Diphosphate  (cytosol)
   Genes: WP_091568673.1

58. Pantothenate kinase (PNTK), EC 2.7.1.33
   ATP + (R)-Pantothenate => D-4'-Phosphopantothenate + ADP + H+  (cytosol)
   Genes: WP_091568686.1

59. Phosphopantothenate-cysteine ligase (PPNCL2), EC 6.3.2.5
   D-4'-Phosphopantothenate + CTP + L-Cysteine => N-((R)-4-Phosphopantothenoyl)-L-cysteine + CMP + H+ + Diphosphate  (cytosol)
   Genes: WP_091572740.1 or WP_091578022.1

60. Phosphopantothenoylcysteine decarboxylase (PPCDC), EC 4.1.1.36
   N-((R)-4-Phosphopantothenoyl)-L-cysteine + H+ => CO2 + Pantetheine 4'-phosphate  (cytosol)
   Genes: WP_091572740.1 or WP_091578022.1

61. Pantetheine-phosphate adenylyltransferase (PTPATi), EC 2.7.7.3
   ATP + H+ + Pantetheine 4'-phosphate => Dephospho-CoA + Diphosphate  (cytosol)
   Genes: WP_091578979.1 or WP_091580402.1

62. Dephospho-CoA kinase (DPCOAK), EC 2.7.1.24
   ATP + Dephospho-CoA => ADP + CoA + H+  (cytosol)
   Genes: WP_091573368.1

63. L-aspartate oxidase (ASPO5), EC 1.5.99
   L-Aspartate + Fumarate => H+ + Iminoaspartate + Succinate  (cytosol)
   Genes: WP_091568681.1

64. Quinolinate synthase (QULNS), EC 2.5.1.72
   Dihydroxyacetone phosphate + Iminoaspartate => 2 H2O + Phosphate + Quinolinate  (cytosol)
   Genes: WP_091577160.1

65. Nicotinate-nucleotide diphosphorylase (carboxylating) (NNDPR), EC 2.4.2.19
   2 H+ + 5-Phospho-alpha-D-ribose 1-diphosphate + Quinolinate => CO2 + Nicotinate D-ribonucleotide + Diphosphate  (cytosol)
   Genes: WP_091568683.1

66. Biotin synthase (ala-L producing) (BTS2)
   L-Cysteine + Dethiobiotin => L-Alanine + Biotin + 2 H+  (cytosol)
   Genes: WP_091579258.1

67. Biotin synthase (BTS3r), EC 2.8.1.6
   Dethiobiotin + 2 Sulfur <=> Biotin + Hydrogen sulfide  (cytosol)
   Genes: WP_091579258.1

68. 3,4-Dihydroxy-2-butanone-4-phosphate synthase (DB4PS), EC 4.1.99.12
   D-Ribulose 5-phosphate => 3,4-dihydroxy-2-butanone 4-phosphate + Formate + H+  (cytosol)
   Genes: WP_091574036.1

69. Riboflavin synthase (RBFSa), EC 2.5.1.78
   4-(1-D-Ribitylamino)-5-aminouracil + 3,4-dihydroxy-2-butanone 4-phosphate => 6,7-Dimethyl-8-(1-D-ribityl)lumazine + 2 H2O + Phosphate  (cytosol)
   Genes: WP_091577981.1 and WP_091577988.1

70. Riboflavin synthase (RBFSb), EC 2.5.1.9
   2 6,7-Dimethyl-8-(1-D-ribityl)lumazine => 4-(1-D-Ribitylamino)-5-aminouracil + Riboflavin  (cytosol)
   Genes: WP_091577981.1 and WP_091577988.1

71. Riboflavin kinase (RBFK), EC 2.7.1.26
   ATP + Riboflavin => ADP + FMN + H+  (cytosol)
   Genes: WP_091577687.1 or WP_091579929.1

72. FMN adenylyltransferase (FMNAT), EC 2.7.7.2
   ATP + FMN + H+ => FAD + Diphosphate  (cytosol)
   Genes: WP_091579929.1

73. FMN reductase (FMNRx), EC 1.5.1.42
   FMN + H+ + NADH => Reduced FMN + NAD+  (cytosol)
   Genes: WP_091574930.1 or WP_091577920.1 or WP_091580087.1

74. FMN reductase (FMNRx2), EC 1.5.1.39
   FMN + H+ + NADPH => Reduced FMN + NADP+  (cytosol)
   Genes: WP_091574930.1 or WP_091577920.1

75. Erythrose 4-phosphate dehydrogenase (E4PD), EC 1.2.1.72
   D-Erythrose 4-phosphate + H2O + NAD+ <=> 4-Phospho-D-erythronate + 2 H+ + NADH  (cytosol)

76. Erythronate 4-phosphate (4per) dehydrogenase (PERD), EC 1.1.1.290
   4-Phospho-D-erythronate + NAD+ <=> H+ + NADH + 2-Oxo-3-hydroxy-4-phosphobutanoate  (cytosol)

77. Glutathione oxidoreductase (GTHOr), EC 1.8.1.7
   Oxidized glutathione + H+ + NADPH <=> 2 Reduced glutathione + NADP+  (cytosol)

78. Formaldehyde glutathione ligase (spontaneous) (FALGTHLs), EC 4.4.1.22
   Formaldehyde + Reduced glutathione <=> Hydroxymethylglutathione  (cytosol)
   Genes: none (spontaneous)

79. Formaldehyde dehydrogenase (FALDH2), EC 1.1.1, 1.1.1.284
   Hydroxymethylglutathione + NAD+ <=> S-Formylglutathione + H+ + NADH  (cytosol)
   Genes: WP_091583755.1

80. S-Formylglutathione hydralase (SFGTHi), EC 3.1.2.12
   S-Formylglutathione + H2O => Formate + Reduced glutathione + H+  (cytosol)
   Genes: WP_091574221.1

81. GTP cyclohydrolase I (GTPCI), EC 3.5.4.16
   GTP + H2O => 2-Amino-4-hydroxy-6-(erythro-1,2,3-trihydroxypropyl)dihydropteridine triphosphate + Formate + H+  (cytosol)
   Genes: WP_091568630.1

82. Dihydroneopterin triphosphate pyrophosphatase (DNTPPA), EC 3.6.1.67
   2-Amino-4-hydroxy-6-(erythro-1,2,3-trihydroxypropyl)dihydropteridine triphosphate + H2O => Dihydroneopterin monophosphate + H+ + Diphosphate  (cytosol)
   Genes: WP_091569593.1 or WP_091570375.1 or WP_091570380.1 or WP_091573730.1 or WP_091576964.1 or WP_091577638.1 or WP_091578290.1

83. Dihydroneopterin monophosphate dephosphorylase (DNMPPA), EC 3.6.1.-
   Dihydroneopterin monophosphate + H2O => Dihydroneopterin + Phosphate  (cytosol)
   Genes: WP_091568553.1 or WP_091569593.1 or WP_091578290.1 or WP_091582950.1

84. Dihydroneopterin aldolase reversible (DHNPA2r), EC 4.1.2.25
   Dihydroneopterin <=> 6-hydroxymethyl dihydropterin + Glycolaldehyde  (cytosol)
   Genes: WP_091568647.1

85. 6-hydroxymethyl-dihydropterin pyrophosphokinase (HPPK2), EC 2.7.6.3
   6-hydroxymethyl dihydropterin + ATP => 6-hydroxymethyl-dihydropterin pyrophosphate + AMP + H+  (cytosol)

86. GTP cyclohydrolase II (25drapp) (GTPCII2), EC 3.5.4.25
   GTP + 3 H2O => 2,5-Diamino-6-(ribosylamino)-4-(3H)-pyrimidinone 5'-phosphate + Formate + 2 H+ + Diphosphate  (cytosol)
   Genes: WP_091574036.1

87. Diaminohydroxyphosphoribosylaminopryrimidine deaminase (25drapp) (DHPPDA2), EC 3.5.4.26
   2,5-Diamino-6-(ribosylamino)-4-(3H)-pyrimidinone 5'-phosphate + H+ + H2O => 5-Amino-6-(5'-phosphoribosylamino)uracil + Ammonium  (cytosol)
   Genes: WP_091577991.1

88. 5-amino-6-(5-phosphoribosylamino)uracil reductase (APRAUR), EC 1.1.1.193
   5-Amino-6-(5'-phosphoribosylamino)uracil + H+ + NADPH => 5-Amino-6-(5'-phosphoribitylamino)uracil + NADP+  (cytosol)
   Genes: WP_091577991.1 or WP_091579314.1

89. Pyrimidine phosphatase (PMDPHT), EC 3.1.3.-
   5-Amino-6-(5'-phosphoribitylamino)uracil + H2O => 4-(1-D-Ribitylamino)-5-aminouracil + Phosphate  (cytosol)

90. GTP diphosphokinase (GTPDPK), EC 2.7.6.5
   ATP + GTP => AMP + Guanosine 3'-diphosphate 5'-triphosphate + H+  (cytosol)
   Genes: WP_091578124.1

91. Guanosine 3'-diphosphate 5'-triphosphate 3'-diphosphatase (GDPTPDP), EC 3.1.7.2
   Guanosine 3'-diphosphate 5'-triphosphate + H2O => GTP + Diphosphate  (cytosol)
   Genes: WP_091582015.1

92. Guanosine-5'-triphosphate,3'-diphosphate diphosphatase (GTPDPDP), EC 3.6.1.40
   Guanosine 3'-diphosphate 5'-triphosphate + H2O => H+ + Phosphate + Guanosine 3',5'-bis(diphosphate)  (cytosol)
   Genes: WP_091584179.1

93. Guanosine-3',5'-bis(diphosphate) 3'-diphosphatase (PPGPPDP), EC 3.1.7.2
   H2O + Guanosine 3',5'-bis(diphosphate) => GDP + Diphosphate  (cytosol)
   Genes: WP_091582015.1

94. Hydroxymethylpyrimidine kinase (ATP) (HMPK1), EC 2.7.1.49
   4-Amino-5-hydroxymethyl-2-methylpyrimidine + ATP => 4-Amino-2-methyl-5-phosphomethylpyrimidine + ADP + H+  (cytosol)
   Genes: WP_091570148.1 or WP_091574423.1

95. Isochorismate synthase (ICHORS), EC 5.4.4.2
   Chorismate <=> Isochorismate  (cytosol)

96. Isochorismatase (ICHORT), EC 3.3.2.1
   H2O + Isochorismate => 2,3-Dihydro-2,3-dihydroxybenzoate + Pyruvate  (cytosol)

97. 2,3-dihydro-2,3-dihydroxybenzoate dehydrogenase (DHBD), EC 1.3.1.28
   2,3-Dihydro-2,3-dihydroxybenzoate + NAD+ <=> 2,3-Dihydroxybenzoate + H+ + NADH  (cytosol)
   Genes: WP_091569509.1 or WP_091581256.1

98. 2,3-dihydroxybenzoate adenylate synthase (DHBS), EC 2.7.7.58
   2,3-Dihydroxybenzoate + ATP + H+ => (2,3-Dihydroxybenzoyl)adenylate + Diphosphate  (cytosol)
   Genes: WP_091574145.1

99. Enterochelin synthase (ENTCS)
   3 (2,3-Dihydroxybenzoyl)adenylate + 3 L-seryl-AMP => 6 AMP + Enterochelin + 9 H+  (cytosol)
   Genes: WP_091574485.1 or WP_091578713.1 or WP_091582559.1

100. 3-methyl-2-oxobutanoate hydroxymethyltransferase (MOHMT), EC 2.1.2.11
   3-Methyl-2-oxobutanoate + H2O + 5,10-Methylenetetrahydrofolate => 2-Dehydropantoate + 5,6,7,8-Tetrahydrofolate  (cytosol)
   Genes: WP_091572840.1

101. 2-dehydropantoate 2-reductase (DPR), EC 1.1.1.169
   2-Dehydropantoate + H+ + NADPH => NADP+ + (R)-Pantoate  (cytosol)
   Genes: WP_091582146.1

102. NAD diphosphatase (NADDP), EC 3.6.1.9
   H2O + NAD+ => AMP + 2 H+ + NMN  (cytosol)
   Genes: WP_091568339.1 or WP_091580667.1 or WP_091582008.1

103. Nicotinamide-nucleotide adenylyltransferase (NMNAT), EC 2.7.7.18
   ATP + H+ + NMN => NAD+ + Diphosphate  (cytosol)
   Genes: WP_091574057.1 or WP_091577221.1

104. NAD kinase (NADK), EC 2.7.1.23
   ATP + NAD+ => ADP + H+ + NADP+  (cytosol)
   Genes: WP_091577872.1

105. NAD nucleosidase (NADN), EC 3.5.1.-
   H2O + NAD+ => ADPribose + H+ + Nicotinamide  (cytosol)

106. Nicotinamidase (NNAM), EC 3.5.1.19
   H2O + Nicotinamide => Nicotinate + Ammonium  (cytosol)
   Genes: WP_091574709.1 or WP_091581037.1

107. Nicotinic acid mononucleotide pyrophosphorylase (NAMNPP), EC 6.3.4.21
   ATP + H2O + Nicotinate + 5-Phospho-alpha-D-ribose 1-diphosphate => ADP + Nicotinate D-ribonucleotide + Phosphate + Diphosphate  (cytosol)
   Genes: WP_091581035.1

108. NAD synthase (nh3) (NADS1), EC 6.3.1.5
   ATP + Deamino-NAD+ + Ammonium => AMP + H+ + NAD+ + Diphosphate  (cytosol)
   Genes: WP_091572845.1

109. Ribosylnicotinamide kinase (RNMK), EC 2.7.1.22
   ATP + N Ribosylnicotinamide C11H15N2O5 => ADP + H+ + NMN  (cytosol)
   Genes: WP_091574160.1 or WP_091577221.1

110. (L-seryl)adenylate synthase (SERASr)
   ATP + H+ + L-Serine <=> Diphosphate + L-seryl-AMP  (cytosol)
   Genes: WP_091578783.1

Genes: WP_091567909.1, WP_091571171.1, WP_091569185.1, WP_091574411.1, WP_091573912.1, WP_091570242.1, WP_091574164.1, WP_091579016.1, WP_091580114.1, WP_091573740.1, WP_091570151.1, WP_091577991.1, WP_091579314.1, WP_091568676.1, WP_091573922.1, WP_091568681.1, WP_091579258.1, WP_091582514.1, WP_091572028.1, WP_091574036.1, WP_091569509.1, WP_091581256.1, WP_091574145.1, WP_091569503.1, WP_091571855.1, WP_091565258.1, WP_091565265.1, WP_091568647.1, WP_091576853.1, WP_091582757.1, WP_091565625.1, WP_091573247.1, WP_091583663.1, WP_091573367.1, WP_091582050.1, WP_091568553.1, WP_091569593.1, WP_091578290.1, WP_091582950.1, WP_091570375.1, WP_091570380.1, WP_091573730.1, WP_091576964.1, WP_091577638.1, WP_091573368.1, WP_091582146.1, WP_091580129.1, WP_091579513.1, WP_091574485.1, WP_091578713.1, WP_091582559.1, WP_091583755.1, WP_091573476.1, WP_091579929.1, WP_091574930.1, WP_091577920.1, WP_091580087.1, WP_091565297.1, WP_091582015.1, WP_091569400.1, WP_091572589.1, WP_091565620.1, WP_091582120.1, WP_091568630.1, WP_091584179.1, WP_091578124.1, WP_091569405.1, WP_091570148.1, WP_091574423.1, WP_091573477.1, WP_091576711.1, WP_091580121.1, WP_091568732.1, WP_091568729.1, WP_091578603.1, WP_091572840.1, WP_091568339.1, WP_091580667.1, WP_091582008.1, WP_091577872.1, WP_091572845.1, WP_091581035.1, WP_091574057.1, WP_091577221.1, WP_091574709.1, WP_091581037.1, WP_091568683.1, WP_091572302.1, WP_091583266.1, WP_091568673.1, WP_091583259.1, WP_091567905.1, WP_091568686.1, WP_091569414.1, WP_091572740.1, WP_091578022.1, WP_091571205.1, WP_091572324.1, WP_091579447.1, WP_091578979.1, WP_091580402.1, WP_091577160.1, WP_091577687.1, WP_091577981.1, WP_091577988.1, WP_091574160.1, WP_091578783.1, WP_091574221.1, WP_091571674.1, WP_091570134.1, WP_091570139.1, WP_091580427.1, WP_091570130.1, WP_091569409.1, WP_091579450.1